KBase model GCF_000027145.1: Pentose phosphate pathway
Organism: Listeria seeligeri serovar 1/2b str. SLCC3954
12 reactions and 15 genes.
The model file names no subsystems; reactions are grouped by the subsystem or pathway that their identifiers have in BiGG, VMH, KEGG or MetaCyc, so a group may be only a fragment of its pathway.

- deoxyribose-1-phosphate ⇌ deoxyribose-5-phosphate in the cytosol. 2-Deoxy-D-ribose 1-phosphate 1,5-phosphomutase (EC 5.4.2.7), encoded by deoB [LSE_RS09770].
- deoxyribose-5-phosphate ⇌ Acetaldehyde + Glyceraldehyde3-phosphate in the cytosol. 2-deoxy-D-ribose-5-phosphate acetaldehyde-lyase (D-glyceraldehyde-3-phosphate-forming) (EC 4.1.2.4), encoded by deoC [LSE_RS09950].
- Glyceraldehyde3-phosphate + Sedoheptulose7-phosphate ⇌ D-fructose-6-phosphate + D-Erythrose4-phosphate in the cytosol. sedoheptulose-7-phosphate:D-glyceraldehyde-3-phosphate glyceronetransferase (EC 2.2.1.2), encoded by LSE_RS02815 and fsa [LSE_RS01525] and fsa [LSE_RS13520].
- Glyceraldehyde3-phosphate + Sedoheptulose7-phosphate ⇌ ribose-5-phosphate + D-Xylulose5-phosphate in the cytosol. Sedoheptulose-7-phosphate:D-glyceraldehyde-3-phosphate glycolaldehyde transferase (EC 2.2.1.1), encoded by tkt [LSE_RS13050] and tkt [LSE_RS06075] and tkt [LSE_RS01520].
- ribose-5-phosphate ⇌ D-Ribulose5-phosphate in the cytosol. D-ribose-5-phosphate aldose-ketose-isomerase (EC 5.3.1.6), encoded by rpiA [LSE_RS04415] or (rpiB [LSE_RS13060] and rpiB [LSE_RS01535] and rpiB [LSE_RS13120]).
- D-Ribulose5-phosphate ⇌ D-Xylulose5-phosphate in the cytosol. D-Ribulose-5-phosphate 3-epimerase (EC 5.1.3.1), encoded by LSE_RS13055 and rpe [LSE_RS13045] and rpe [LSE_RS09070].
- ATP + ribose-5-phosphate ⇌ AMP + H+ + PRPP in the cytosol. ATP:D-ribose-5-phosphate diphosphotransferase (EC 2.7.6.1), encoded by LSE_RS02075 and LSE_RS00875.
- Ribose 1-phosphate ⇌ ribose-5-phosphate in the cytosol. D-Ribose 1,5-phosphomutase (EC 5.4.2.2, 5.4.2.7), encoded by deoB [LSE_RS09770].
- ATP + GLCN ⇌ ADP + H+ + 6-Phospho-D-gluconate in the cytosol. ATP:D-Gluconate 6-phosphotransferase (EC 2.7.1.12), encoded by LSE_RS13365.
- NADP + 6-Phospho-D-gluconate → NADPH + CO2 + D-Ribulose5-phosphate in the cytosol. 6-Phospho-D-gluconate:NADP+ 2-oxidoreductase (decarboxylating) (EC 1.1.1.351, 1.1.1.44), encoded by gndA [LSE_RS06425].
- NADP + beta-D-Glucose 6-phosphate ⇌ NADPH + H+ + 6-phospho-D-glucono-1-5-lactone in the cytosol. beta-D-Glucose-6-phosphate:NADP+ 1-oxoreductase (EC 1.1.1.49), encoded by zwf [LSE_RS09865].
- H2O + 6-phospho-D-glucono-1-5-lactone → H+ + 6-Phospho-D-gluconate in the cytosol. 6-Phospho-D-glucono-1,5-lactone lactonohydrolase (EC 3.1.1.31), encoded by LSE_RS02340.

Genes: rpiA, rpiB, LSE_RS13055, rpe, LSE_RS02340, LSE_RS02815, fsa, deoB, deoC, LSE_RS02075, LSE_RS00875, gndA, tkt, LSE_RS13365, zwf